One subsystem of EMBL GEMs Janibacter corallicola NBRC 107790, a genome-scale metabolic model of Janibacter corallicola NBRC 107790: 91 reactions and 35 genes.
The model file names no subsystems; reactions are grouped by the subsystem or pathway that their identifiers have in BiGG, VMH, KEGG or MetaCyc, so a group may be only a fragment of its pathway.

- Acetoacetyl-ACP + H+ + NADPH <-> (3R)-3-Hydroxyacyl-[acyl-carrier protein] + NADP+ in the cytosol. 3-oxoacyl-[acyl-carrier-protein] reductase (n-C4:0) (EC 1.1.1.100), encoded by WP_068249215.1 or WP_068251731.1 or WP_068252851.1 or WP_068257106.1 or WP_068257235.1.
- (3R)-3-Hydroxyacyl-[acyl-carrier protein] -> But-2-enoyl-[acyl-carrier protein] + H2O in the cytosol. 3-hydroxyacyl-[acyl-carrier-protein] dehydratase (n-C4:0) (EC 4.2.1.58), no gene assigned.
- But-2-enoyl-[acyl-carrier protein] + H+ + NADH -> Butyryl-ACP (n-C4:0ACP) + NAD+ in the cytosol. Enoyl-[acyl-carrier-protein] reductase (NADH) (n-C4:0) (EC 2.3.1.-), no gene assigned.
- Butyryl-ACP (n-C4:0ACP) + H+ + Malonyl-[acyl-carrier protein] -> 3-Oxohexanoyl-[acyl-carrier protein] + Acyl carrier protein + CO2 in the cytosol. 3-oxoacyl-[acyl-carrier-protein] synthase (n-C6:0) (EC 2.3.1.86), encoded by WP_068254219.1 or WP_084342663.1.
- 3-Oxohexanoyl-[acyl-carrier protein] + H+ + NADPH <-> (R)-3-Hydroxyhexanoyl-[acyl-carrier protein] + NADP+ in the cytosol. 3-oxoacyl-[acyl-carrier-protein] reductase (n-C6:0) (EC 2.3.1.86), encoded by WP_068249215.1 or WP_068251731.1 or WP_068252851.1 or WP_068257106.1 or WP_068257235.1.
- (R)-3-Hydroxyhexanoyl-[acyl-carrier protein] -> H2O + Trans-Hex-2-enoyl-[acyl-carrier protein] in the cytosol. 3-hydroxyacyl-[acyl-carrier-protein] dehydratase (n-C6:0) (EC 4.2.1.59), no gene assigned.
- H+ + NADH + Trans-Hex-2-enoyl-[acyl-carrier protein] -> Hexanoyl-ACP (n-C6:0ACP) + NAD+ in the cytosol. Enoyl-[acyl-carrier-protein] reductase (NADH) (n-C6:0) (EC 2.3.1.-), no gene assigned.
- H+ + Hexanoyl-ACP (n-C6:0ACP) + Malonyl-[acyl-carrier protein] -> 3-Oxooctanoyl-[acyl-carrier protein] + Acyl carrier protein + CO2 in the cytosol. 3-oxoacyl-[acyl-carrier-protein] synthase (n-C8:0) (EC 2.3.1.86), encoded by WP_068254219.1 or WP_084342663.1.
- 3-Oxooctanoyl-[acyl-carrier protein] + H+ + NADPH <-> (R)-3-Hydroxyoctanoyl-[acyl-carrier protein] + NADP+ in the cytosol. 3-oxoacyl-[acyl-carrier-protein] reductase (n-C8:0) (EC 2.3.1.86), encoded by WP_068249215.1 or WP_068251731.1 or WP_068252851.1 or WP_068257106.1 or WP_068257235.1.
- Acyl carrier protein + ATP + Tetradecanoate (n-C14:0) -> AMP + Myristoyl-ACP (n-C14:0ACP) + Diphosphate in the cytosol. Acyl-[acyl-carrier-protein] synthetase (n-C14:0) (EC 6.2.1.20), no gene assigned.
- H+ + Malonyl-[acyl-carrier protein] + Myristoyl-ACP (n-C14:0ACP) -> 3-Oxohexadecanoyl-[acyl-carrier protein] + Acyl carrier protein + CO2 in the cytosol. 3-oxoacyl-[acyl-carrier-protein] synthase (n-C16:0) (EC 2.3.1.86), encoded by WP_068254219.1 or WP_084342663.1.
- 3-Oxohexadecanoyl-[acyl-carrier protein] + H+ + NADPH <-> R-3-hydroxypalmitoyl-[acyl-carrier protein] + NADP+ in the cytosol. 3-oxoacyl-[acyl-carrier-protein] reductase (n-C16:0) (EC 2.3.1.86), encoded by WP_068249215.1 or WP_068251731.1 or WP_068252851.1 or WP_068257106.1 or WP_068257235.1.
- R-3-hydroxypalmitoyl-[acyl-carrier protein] -> H2O + Trans-Hexadec-2-enoyl-[acyl-carrier protein] in the cytosol. 3-hydroxyacyl-[acyl-carrier-protein] dehydratase (n-C16:0) (EC 4.2.1.59), no gene assigned.
- H+ + NADH + Trans-Hexadec-2-enoyl-[acyl-carrier protein] -> NAD+ + Palmitoyl-ACP (n-C16:0ACP) in the cytosol. Enoyl-[acyl-carrier-protein] reductase (NADH) (n-C16:0) (EC 1.3.1.9), no gene assigned.
- H+ + Malonyl-[acyl-carrier protein] + Palmitoyl-ACP (n-C16:0ACP) -> 3-Oxooctadecanoyl-[acyl-carrier protein] + Acyl carrier protein + CO2 in the cytosol. 3-oxoacyl-[acyl-carrier-protein] synthase (n-C18:0) (EC 2.3.1.41), encoded by WP_068254219.1 or WP_084342663.1.
- 3-Oxooctadecanoyl-[acyl-carrier protein] + H+ + NADPH <-> (R)-3-Hydroxyoctadecanoyl-[acyl-carrier protein] + NADP+ in the cytosol. 3-oxoacyl-[acyl-carrier-protein] reductase (n-C18:0) (EC 1.1.1.100), encoded by WP_068249215.1 or WP_068251731.1 or WP_068252851.1 or WP_068257106.1 or WP_068257235.1.
- (R)-3-Hydroxyoctadecanoyl-[acyl-carrier protein] -> H2O + Trans-octadec-2-enoyl-[acyl-carrier protein] in the cytosol. 3-hydroxyacyl-[acyl-carrier-protein] dehydratase (n-C18:0) (EC 4.2.1.61), no gene assigned.
- H+ + NADH + Trans-octadec-2-enoyl-[acyl-carrier protein] -> NAD+ + Octadecanoyl-ACP (n-C18:0ACP) in the cytosol. Enoyl-[acyl-carrier-protein] reductase (NADH) (n-C18:0) (EC 1.3.1.9), no gene assigned.
- Acyl carrier protein + ATP + Tetradecenoate (n-C14:1) -> AMP + Diphosphate + Cis-tetradec-7-enoyl-[acyl-carrier protein] (n-C14:1) in the cytosol. Acyl-[acyl-carrier-protein] synthetase  (n-C14:1) (EC 6.2.1.20), no gene assigned.
- H+ + Malonyl-[acyl-carrier protein] + Cis-tetradec-7-enoyl-[acyl-carrier protein] (n-C14:1) -> 3-oxo-cis-palm-9-eoyl-[acyl-carrier protein] + Acyl carrier protein + CO2 in the cytosol. 3-oxoacyl-[acyl-carrier-protein] synthase (n-C16:1) (EC 2.3.1.41), encoded by WP_084342663.1.
- 3-oxo-cis-palm-9-eoyl-[acyl-carrier protein] + H+ + NADPH -> (R)-3-hydroxy-cis-palm-9-eoyl-[acyl-carrier protein] + NADP+ in the cytosol. 3-oxoacyl-[acyl-carrier-protein] reductase (n-C16:1) (EC 1.1.1.100), encoded by WP_068249215.1 or WP_068251731.1 or WP_068252851.1 or WP_068257106.1 or WP_068257235.1.
- (R)-3-hydroxy-cis-palm-9-eoyl-[acyl-carrier protein] -> H2O + Trans-3-cis-9-palmitoleoyl-[acyl-carrier protein] in the cytosol. 3-hydroxyacyl-[acyl-carrier-protein] dehydratase (n-C16:1) (EC 4.2.1.61), no gene assigned.
- H+ + NADH + Trans-3-cis-9-palmitoleoyl-[acyl-carrier protein] -> Cis-hexadec-9-enoyl-[acyl-carrier protein] (n-C16:1) + NAD+ in the cytosol. Enoyl-[acyl-carrier-protein] reductase (NADH) (n-C16:1) (EC 1.3.1.9), no gene assigned.
- H+ + Cis-hexadec-9-enoyl-[acyl-carrier protein] (n-C16:1) + Malonyl-[acyl-carrier protein] -> 3-oxo-cis-vacc-11-enoyl-[acyl-carrier protein] + Acyl carrier protein + CO2 in the cytosol. 3-oxoacyl-[acyl-carrier-protein] synthase (n-C18:1) (EC 2.3.1.179), encoded by WP_068254219.1 or WP_084342663.1.
- 3-oxo-cis-vacc-11-enoyl-[acyl-carrier protein] + H+ + NADPH -> (R)-3-hydroxy-cis-vacc-11-enoyl-[acyl-carrier protein] + NADP+ in the cytosol. 3-oxoacyl-[acyl-carrier-protein] reductase (n-C18:1) (EC 1.1.1.100), encoded by WP_068249215.1 or WP_068251731.1 or WP_068252851.1 or WP_068257106.1 or WP_068257235.1.
- (R)-3-hydroxy-cis-vacc-11-enoyl-[acyl-carrier protein] -> H2O + Trans-3-cis-11-vacceoyl-[acyl-carrier protein] in the cytosol. 3-hydroxyacyl-[acyl-carrier-protein] dehydratase (n-C18:1) (EC 4.2.1.61), no gene assigned.
- H+ + NADH + Trans-3-cis-11-vacceoyl-[acyl-carrier protein] -> NAD+ + Cis-octadec-11-enoyl-[acyl-carrier protein] (n-C18:1) in the cytosol. Enoyl-[acyl-carrier-protein] reductase (NADH) (n-C18:1) (EC 1.3.1.9), no gene assigned.
- Acyl carrier protein + ATP + Octadecanoate (n-C18:0) -> AMP + Octadecanoyl-ACP (n-C18:0ACP) + Diphosphate in the cytosol. Acyl-[acyl-carrier-protein] synthetase  (n-C18:0) (EC 6.2.1.20), no gene assigned.
- Acyl carrier protein + ATP + Dodecanoate (n-C12:0) -> AMP + Dodecanoyl-ACP (n-C12:0ACP) + Diphosphate in the cytosol. Acyl-[acyl-carrier-protein] synthetase  (n-C12:0) (EC 6.2.1.), no gene assigned.
- Dodecanoyl-ACP (n-C12:0ACP) + H+ + Malonyl-[acyl-carrier protein] -> 3-Oxotetradecanoyl-[acyl-carrier protein] + Acyl carrier protein + CO2 in the cytosol. 3-oxoacyl-[acyl-carrier-protein] synthase (n-C14:0) (EC 2.3.1.86), encoded by WP_068254219.1 or WP_084342663.1.
- 3-Oxotetradecanoyl-[acyl-carrier protein] + H+ + NADPH <-> (R)-3-Hydroxytetradecanoyl-[acyl-carrier protein] + NADP+ in the cytosol. 3-oxoacyl-[acyl-carrier-protein] reductase (n-C14:0) (EC 2.3.1.86), encoded by WP_068249215.1 or WP_068251731.1 or WP_068252851.1 or WP_068257106.1 or WP_068257235.1.
- Acyl carrier protein + ATP + Decanoate (n-C10:0) -> AMP + Decanoyl-ACP (n-C10:0ACP) + Diphosphate in the cytosol. Acyl-[acyl-carrier-protein] synthetase  (n-C10:0) (EC 6.2.1.20), no gene assigned.
- Decanoyl-ACP (n-C10:0ACP) + H+ + Malonyl-[acyl-carrier protein] -> 3-Oxododecanoyl-[acyl-carrier protein] + Acyl carrier protein + CO2 in the cytosol. 3-oxoacyl-[acyl-carrier-protein] synthase (n-C12:0) (EC 2.3.1.86), encoded by WP_068254219.1 or WP_084342663.1.
- 3-Oxododecanoyl-[acyl-carrier protein] + H+ + NADPH <-> (R)-3-Hydroxydodecanoyl-[acyl-carrier protein] + NADP+ in the cytosol. 3-oxoacyl-[acyl-carrier-protein] reductase (n-C12:0) (EC 2.3.1.86), encoded by WP_068249215.1 or WP_068251731.1 or WP_068252851.1 or WP_068257106.1 or WP_068257235.1.
- Acyl carrier protein + ATP + Octanoate (n-C8:0) -> AMP + Octanoyl-ACP (n-C8:0ACP) + Diphosphate in the cytosol. Acyl-[acyl-carrier-protein] synthetase  (n-C8:0) (EC 6.2.1.), no gene assigned.
- H+ + Malonyl-[acyl-carrier protein] + Octanoyl-ACP (n-C8:0ACP) -> 3-Oxodecanoyl-[acyl-carrier protein] + Acyl carrier protein + CO2 in the cytosol. 3-oxoacyl-[acyl-carrier-protein] synthase (n-C10:0) (EC 2.3.1.86), encoded by WP_068254219.1 or WP_084342663.1.
- 3-Oxodecanoyl-[acyl-carrier protein] + H+ + NADPH <-> (R)-3-Hydroxydecanoyl-[acyl-carrier protein] + NADP+ in the cytosol. 3-oxoacyl-[acyl-carrier-protein] reductase (n-C10:0) (EC 2.3.1.86), encoded by WP_068249215.1 or WP_068251731.1 or WP_068252851.1 or WP_068257106.1 or WP_068257235.1.
- 2 D-Alanine + ATP <-> ADP + D-Alanyl-D-alanine + H+ + Phosphate in the cytosol. D-alanine-D-alanine ligase (reversible) (EC 6.3.2.4), encoded by WP_068250241.1.
- D-Alanyl-D-alanine + ATP + UDP-N-acetylmuramoyl-L-alanyl-D-gamma-glutamyl-meso-2,6-diaminopimelate -> ADP + H+ + Phosphate + UDP-N-acetylmuramoyl-L-alanyl-D-glutamyl-meso-2,6-diaminopimeloyl-D-alanyl-D-alanine in the cytosol. UDP-N-acetylmuramoyl-L-alanyl-D-glutamyl-meso-2,6-diaminopimeloyl-D-alanyl-D-alanine synthetase (EC 6.3.2.10), encoded by WP_084342917.1.
- Undecaprenyl phosphate + UDP-N-acetylmuramoyl-L-alanyl-D-glutamyl-meso-2,6-diaminopimeloyl-D-alanyl-D-alanine -> Undecaprenyl-diphospho-N-acetylmuramoyl-L-alanyl-D-glutamyl-meso-2,6-diaminopimeloyl-D-alanyl-D-alanine + UMP in the cytosol. Phospho-N-acetylmuramoyl-pentapeptide-transferase (meso-2,6-diaminopimelate) (EC 2.7.8.13), encoded by WP_068256627.1.
- UDP-N-acetyl-D-glucosamine + Undecaprenyl-diphospho-N-acetylmuramoyl-L-alanyl-D-glutamyl-meso-2,6-diaminopimeloyl-D-alanyl-D-alanine -> H+ + Undecaprenyl-diphospho-N-acetylmuramoyl-(N-acetylglucosamine)-L-ala-D-glu-meso-2,6-diaminopimeloyl-D-ala-D-ala + UDP in the cytosol. UDP-N-acetylglucosamine-N-acetylmuramyl-(pentapeptide)pyrophosphoryl-undecaprenol N-acetylglucosamine transferase (EC 2.4.1.227), no gene assigned.
- Undecaprenyl-diphospho-N-acetylmuramoyl-(N-acetylglucosamine)-L-ala-D-glu-meso-2,6-diaminopimeloyl-D-ala-D-ala [cytosol] <-> Undecaprenyl-diphospho-N-acetylmuramoyl-(N-acetylglucosamine)-L-ala-D-glu-meso-2,6-diaminopimeloyl-D-ala-D-ala [extracellular space]. PBP substrate translocator, encoded by WP_068252570.1.
- Ethanolamine -> Acetaldehyde + Ammonium in the cytosol. Ethanolamine ammonia-lyase (EC 4.3.1.7), no gene assigned.
- ATP [cytosol] + CoA [cytosol] + Decanoate (n-C10:0) [periplasm] + H+ [periplasm] -> AMP [cytosol] + Decanoyl-CoA (n-C10:0CoA) [cytosol] + H+ [cytosol] + Diphosphate [cytosol]. Fatty-acid-CoA ligase (decanoate transport via vectoral Co-A coupling), encoded by WP_068250614.1 or WP_068252647.1 or WP_068252898.1 or WP_068255667.1 or WP_068256050.1.
- Decanoyl-CoA (n-C10:0CoA) + H2O -> CoA + Decanoate (n-C10:0) + H+ in the cytosol. Fatty-acid-CoA thioesterase (decanoate) (EC 3.1.2.2), encoded by WP_068252511.1.
- ATP [cytosol] + CoA [cytosol] + Dodecanoate (n-C12:0) [periplasm] + H+ [periplasm] -> AMP [cytosol] + Dodecanoyl-CoA (n-C12:0CoA) [cytosol] + H+ [cytosol] + Diphosphate [cytosol]. Fatty-acid-CoA ligase (dodecanoate transport via vectoral Co-A coupling), encoded by WP_068250614.1 or WP_068252647.1 or WP_068252898.1 or WP_068255667.1 or WP_068256050.1.
- Dodecanoyl-CoA (n-C12:0CoA) + H2O -> CoA + Dodecanoate (n-C12:0) + H+ in the cytosol. Fatty-acid-CoA thioesterase (dodecanoate) (EC 3.1.2.2), encoded by WP_068252511.1.
- ATP [cytosol] + CoA [cytosol] + H+ [periplasm] + Tetradecanoate (n-C14:0) [periplasm] -> AMP [cytosol] + H+ [cytosol] + Diphosphate [cytosol] + Tetradecanoyl-CoA (n-C14:0CoA) [cytosol]. Fatty-acid-CoA ligase (tetradecanoate transport via vectoral Co-A coupling), encoded by WP_068250614.1 or WP_068252647.1 or WP_068252898.1 or WP_068255667.1 or WP_068256050.1.
- H2O + Tetradecanoyl-CoA (n-C14:0CoA) -> CoA + H+ + Tetradecanoate (n-C14:0) in the cytosol. Fatty-acid-CoA thioesterase (tetradecanoate) (EC 3.1.2.2), encoded by WP_068251677.1 or WP_068252511.1.
- ATP [cytosol] + CoA [cytosol] + H+ [periplasm] + Tetradecenoate (n-C14:1) [periplasm] -> AMP [cytosol] + H+ [cytosol] + Diphosphate [cytosol] + Tetradecenoyl-CoA (n-C14:1CoA) [cytosol]. Fatty-acid-CoA ligase (tetradecenoate transport via vectoral Co-A coupling), encoded by WP_068250614.1 or WP_068252647.1 or WP_068252898.1 or WP_068256050.1.
- H2O + Tetradecenoyl-CoA (n-C14:1CoA) -> CoA + H+ + Tetradecenoate (n-C14:1) in the cytosol. Fatty-acid-CoA thioesterase (tetradecenoate), encoded by WP_068252511.1.
- ATP [cytosol] + CoA [cytosol] + H+ [periplasm] + Hexadecanoate (n-C16:0) [periplasm] -> AMP [cytosol] + H+ [cytosol] + Palmitoyl-CoA (n-C16:0CoA) [cytosol] + Diphosphate [cytosol]. Fatty-acid-CoA ligase (hexadecanoate transport via vectoral Co-A coupling), encoded by WP_068250614.1 or WP_068252647.1 or WP_068252898.1 or WP_068255667.1 or WP_068256050.1.
- H2O + Palmitoyl-CoA (n-C16:0CoA) -> CoA + H+ + Hexadecanoate (n-C16:0) in the cytosol. Fatty-acid-CoA thioesterase (hexadecanoate) (EC 3.1.2.22), encoded by WP_068251677.1 or WP_068252511.1.
- ATP [cytosol] + CoA [cytosol] + H+ [periplasm] + Hexadecenoate (n-C16:1) [periplasm] -> AMP [cytosol] + H+ [cytosol] + Hexadecenoyl-CoA (n-C16:1CoA) [cytosol] + Diphosphate [cytosol]. Fatty-acid-CoA ligase (hexadecenoate transport via vectoral Co-A coupling), encoded by WP_068250614.1 or WP_068252647.1 or WP_068252898.1 or WP_068256050.1.
- H2O + Hexadecenoyl-CoA (n-C16:1CoA) -> CoA + H+ + Hexadecenoate (n-C16:1) in the cytosol. Fatty-acid-CoA thioesterase (hexadecenoate), encoded by WP_068251677.1 or WP_068252511.1.
- ATP [cytosol] + CoA [cytosol] + H+ [periplasm] + Octadecanoate (n-C18:0) [periplasm] -> AMP [cytosol] + H+ [cytosol] + Diphosphate [cytosol] + Stearoyl-CoA (n-C18:0CoA) [cytosol]. Fatty-acid-CoA ligase (octadecanoate transport via vectoral Co-A coupling), encoded by WP_068250614.1 or WP_068252647.1 or WP_068252898.1 or WP_068256050.1.
- H2O + Stearoyl-CoA (n-C18:0CoA) -> CoA + H+ + Octadecanoate (n-C18:0) in the cytosol. Fatty-acid-CoA thioesterase (octadecanoate) (EC 3.1.2.2), encoded by WP_068252511.1.
- ATP [cytosol] + CoA [cytosol] + H+ [periplasm] + Octadecenoate (n-C18:1) [periplasm] -> AMP [cytosol] + H+ [cytosol] + Octadecenoyl-CoA (n-C18:1CoA) [cytosol] + Diphosphate [cytosol]. Fatty-acid-CoA ligase (octadecenoate transport via vectoral Co-A coupling), encoded by WP_068250614.1 or WP_068252647.1 or WP_068252898.1 or WP_068256050.1.
- H2O + Octadecenoyl-CoA (n-C18:1CoA) -> CoA + H+ + Octadecenoate (n-C18:1) in the cytosol. Fatty-acid-CoA thioesterase (octadecenoate), encoded by WP_068252511.1.
- ATP [cytosol] + CoA [cytosol] + H+ [periplasm] + Hexanoate (n-C6:0) [periplasm] -> AMP [cytosol] + H+ [cytosol] + Hexanoyl-CoA (n-C6:0CoA) [cytosol] + Diphosphate [cytosol]. Fatty-acid-CoA ligase (hexanoate transport via vectoral Co-A coupling), encoded by WP_068250614.1 or WP_068252647.1 or WP_068252898.1 or WP_068255667.1 or WP_068256050.1.
- H2O + Hexanoyl-CoA (n-C6:0CoA) -> CoA + H+ + Hexanoate (n-C6:0) in the cytosol. Fatty-acid-CoA thioesterase (hexanoate), encoded by WP_068252511.1.
- ATP [cytosol] + CoA [cytosol] + H+ [periplasm] + Octanoate (n-C8:0) [periplasm] -> AMP [cytosol] + H+ [cytosol] + Octanoyl-CoA (n-C8:0CoA) [cytosol] + Diphosphate [cytosol]. Fatty-acid-CoA ligase (octanoate transport via vectoral Co-A coupling), encoded by WP_068250614.1 or WP_068252647.1 or WP_068252898.1 or WP_068255667.1 or WP_068256050.1.
- H2O + Octanoyl-CoA (n-C8:0CoA) -> CoA + H+ + Octanoate (n-C8:0) in the cytosol. Fatty-acid-CoA thioesterase (octanoate), encoded by WP_068252511.1.
- Acetyl-CoA + D-Glucosamine 1-phosphate -> N-Acetyl-D-glucosamine 1-phosphate + CoA + H+ in the cytosol. Glucosamine-1-phosphate N-acetyltransferase (EC 2.3.1.157), encoded by WP_084342724.1.
- N-Acetyl-D-glucosamine 1-phosphate + H+ + UTP -> Diphosphate + UDP-N-acetyl-D-glucosamine in the cytosol. UDP-N-acetylglucosamine diphosphorylase (EC 2.7.7.23), encoded by WP_084342724.1.
- Phosphoenolpyruvate + UDP-N-acetyl-D-glucosamine -> Phosphate + UDP-N-acetyl-3-O-(1-carboxyvinyl)-D-glucosamine in the cytosol. UDP-N-acetylglucosamine 1-carboxyvinyltransferase (EC 2.5.1.7), encoded by WP_068253013.1.
- H+ + NADPH + UDP-N-acetyl-3-O-(1-carboxyvinyl)-D-glucosamine -> NADP+ + UDP-N-acetylmuramate in the cytosol. UDP-N-acetylenolpyruvoylglucosamine reductase (EC 1.3.1.98), encoded by WP_068255696.1.
- L-Alanine + ATP + UDP-N-acetylmuramate -> ADP + H+ + Phosphate + UDP-N-acetylmuramoyl-L-alanine in the cytosol. UDP-N-acetylmuramoyl-L-alanine synthetase (EC 6.3.2.8), encoded by WP_084342973.1.
- ATP + D-Glutamate + UDP-N-acetylmuramoyl-L-alanine -> ADP + H+ + Phosphate + UDP-N-acetylmuramoyl-L-alanyl-D-glutamate in the cytosol. UDP-N-acetylmuramoyl-L-alanyl-D-glutamate synthetase (EC 6.3.2.9), encoded by WP_068256630.1.
- Meso-2,6-Diaminoheptanedioate + ATP + UDP-N-acetylmuramoyl-L-alanyl-D-glutamate -> ADP + H+ + Phosphate + UDP-N-acetylmuramoyl-L-alanyl-D-gamma-glutamyl-meso-2,6-diaminopimelate in the cytosol. UDP-N-acetylmuramoyl-L-alanyl-D-glutamyl-meso-2,6-diaminopimelate synthetase (EC 6.3.2.13), encoded by WP_068253465.1 or WP_068256620.1.
- CTP + D-Glucose 1-phosphate + H+ <-> Diphosphate + CDP-glucose in the cytosol. Alpha-D-glucose cytidylyltransferase (EC 2.7.7.33), no gene assigned.
- CDP-glucose -> H2O + CDP-4-dehydro-6-deoxy-D-glucose in the cytosol. CDP glucose 4 6 dehydratase (EC 4.2.1.45), no gene assigned.
- H+ + NADH + CDP-4-dehydro-6-deoxy-D-glucose -> H2O + NAD+ + CDP-4-dehydro-3-6-dideoxy-D-glucose in the cytosol. CDP 4 dehydro 6 deoxyglucose reductase, no gene assigned.
- H+ + NADH + CDP-4-dehydro-3-6-dideoxy-D-glucose -> NAD+ + CDP-abequose in the cytosol. CDP abequose synthase, no gene assigned.
- CDP-abequose + Undecaprenyl diphosphate galactose-rhamnose-mannose -> CDP + H+ + Undecaprenyl diphosphate galactose-rhamnose-mannose-abequose in the cytosol. Abequosyl transferase, no gene assigned.
- Acetyl-CoA + Undecaprenyl diphosphate galactose-rhamnose-mannose-abequose -> CoA + Undecaprenyl diphosphate galactose-rhamnose-mannose-abequose-acetyl in the cytosol. O-antigen Acetyl-Transferase, no gene assigned.
- DTTP + D-Glucose 1-phosphate + H+ -> DTDPglucose + Diphosphate in the cytosol. Glucose-1-phosphate thymidylyltransferase (EC 2.7.7.24), no gene assigned.
- DTDPglucose -> DTDP-4-dehydro-6-deoxy-D-glucose + H2O in the cytosol. DTDPglucose 4,6-dehydratase (EC 4.2.1.46), encoded by WP_068255411.1.
- DTDP-4-dehydro-6-deoxy-D-glucose -> DTDP-4-dehydro-6-deoxy-L-mannose in the cytosol. DTDP-4-dehydrorhamnose 3,5-epimerase (EC 5.1.3.13), no gene assigned.
- DTDP-4-dehydro-6-deoxy-L-mannose + H+ + NADPH -> DTDP-L-rhamnose + NADP+ in the cytosol. DTDP-4-dehydrorhamnose reductase (EC 1.1.1.133), no gene assigned.
- DTDP-L-rhamnose + Undecaprenyl diphosphate galactose -> DTDP + H+ + Undecaprenyl diphosphate galactose-rhamnose in the cytosol. Rhamnosyl transferase, no gene assigned.
- GDP-D-mannose + Undecaprenyl diphosphate galactose-rhamnose -> GDP + H+ + Undecaprenyl diphosphate galactose-rhamnose-mannose in the cytosol. Mannosyl transferase, no gene assigned.
- D-Glucose 1-phosphate + H+ + UTP -> Diphosphate + UDPglucose in the cytosol. UTP-glucose-1-phosphate uridylyltransferase (irreversible) (EC 2.7.7.9), encoded by WP_068256844.1.
- H2O + 2 NAD+ + UDPglucose -> 3 H+ + 2 NADH + UDP-D-glucuronate in the cytosol. UDPglucose 6-dehydrogenase (EC 1.1.1.22), encoded by WP_068253816.1.
- D-Fructose 6-phosphate + L-Glutamine -> D-Glucosamine 6-phosphate + L-Glutamate in the cytosol. Glutamine-fructose-6-phosphate transaminase (EC 2.6.1.16), encoded by WP_068253162.1.
- D-Glutamate <-> L-Glutamate in the cytosol. Glutamate racemase (EC 5.1.1.3), encoded by WP_068252306.1.
- H2O + 1D-myo-Inositol 1-phosphate -> Myo-Inositol + Phosphate in the cytosol. Myo-inositol 1-phosphatase (EC 3.1.3.25), encoded by WP_068252427.1 or WP_068253978.1.
- H2O + Undecaprenyl diphosphate -> H+ + Phosphate + Undecaprenyl phosphate in the cytosol. Undecaprenyl-diphosphatase, encoded by WP_068256720.1.
- 2 H+ + Undecaprenyl phosphate + UDPgalactose -> UMP + Undecaprenyl diphosphate galactose in the cytosol. Undecaprenol-phosphate galactosephosphotransferase, no gene assigned.
- GDP-D-mannose + H2O -> GMP + 2 H+ + D-Mannose 1-phosphate in the cytosol. GDP-mannose phyrophosphatase (EC 3.6.1.21), no gene assigned.
- GDP + H+ + D-Mannose 1-phosphate -> GDP-D-mannose + Phosphate in the cytosol. Mannose-1-phosphate guanylyltransferase (GDP) (EC 2.7.7.22), encoded by WP_068253250.1 or WP_068253915.1.

Genes: WP_068249215.1, WP_068251731.1, WP_068252851.1, WP_068257106.1, WP_068257235.1, WP_068254219.1, WP_084342663.1, WP_068250241.1, WP_068252511.1, WP_068251677.1, WP_068250614.1, WP_068252647.1, WP_068252898.1, WP_068255667.1, WP_068256050.1, WP_084342724.1, WP_068256844.1, WP_068253162.1, WP_068252306.1, WP_068253250.1, WP_068253915.1, WP_068252427.1, WP_068253978.1, WP_068256627.1, WP_068255411.1, WP_068253465.1, WP_068256620.1, WP_068252570.1, WP_068253013.1, WP_068256630.1, WP_084342973.1, WP_068255696.1, WP_068256720.1, WP_068253816.1, WP_084342917.1

Subsystem: Cell Envelope Biosynthesis